Pathway: D-Amino acid metabolism - Rhagoletis zephyria (snowberry fruit fly)
KEGG pathway rze00470
Organism: Rhagoletis zephyria (snowberry fruit fly) (Eukaryotes > Animals > Insects > Diptera)
Projected from a reference pathway through KEGG orthologs, so not all of it need apply to this organism.
Class: Metabolism > Metabolism of other amino acids

Reactions
cis-4-Hydroxy-D-proline => 1-Pyrroline-4-hydroxy-2-carboxylate. cis-4-Hydroxy-D-proline + Oxygen <=> 1-Pyrroline-4-hydroxy-2-carboxylate + Hydrogen peroxide (R04221, EC 1.4.3.3). Catalysed by D-amino-acid oxidase: Daao2 (108365319).
D-Ornithine => 5-Amino-2-oxopentanoic acid. D-Ornithine + H2O + Oxygen <=> 5-Amino-2-oxopentanoic acid + Ammonia + Hydrogen peroxide (R02457, EC 1.4.3.3). Catalysed by D-amino-acid oxidase: Daao2.
D-Arginine => 5-Guanidino-2-oxopentanoate. D-Arginine + H2O + Oxygen <=> 5-Guanidino-2-oxopentanoate + Ammonia + Hydrogen peroxide (R02923, EC 1.4.3.3). Catalysed by D-amino-acid oxidase: Daao2.
D-Aspartate => Oxaloacetate. D-Aspartate + H2O + Oxygen <=> Oxaloacetate + Ammonia + Hydrogen peroxide (R00359, EC 1.4.3.1). Catalysed by D-aspartate oxidase: Daao1 (108358519).
D-Glutamine => D-Glutamate. D-Glutamine + H2O <=> D-Glutamate + Ammonia (R01579, EC 3.5.1.2). Catalysed by glutaminase: 108369651, GLS (108373842).
D-Proline => 1-Pyrroline-2-carboxylate. D-Proline + Oxygen <=> 1-Pyrroline-2-carboxylate + Hydrogen peroxide (R02894, EC 1.4.3.3). Catalysed by D-amino-acid oxidase: Daao2.
